A KEGG organism pathway
Organism: Plectropomus leopardus (leopard coralgrouper) (Eukaryotes > Animals > Fishes > other Teleostei)
Derived from the reference map by orthology, which does not show that the pathway is active here.

Reaction sequence 1:
1. L-Leucine <=> 4-Methyl-2-oxopentanoate. L-Leucine + 2-Oxoglutarate <=> 4-Methyl-2-oxopentanoate + L-Glutamate (R01090, EC 2.6.1.42). Catalysed by branched-chain amino acid aminotransferase: bcat2 (121956470), bcat1 (121961117).
2. 4-Methyl-2-oxopentanoate + Enzyme N6-(lipoyl)lysine => [Dihydrolipoyllysine-residue (2-methylpropanoyl)transferase] S-(3-methylbutanoyl)dihydrolipoyllysine. 4-Methyl-2-oxopentanoate + Thiamin diphosphate <=> 3-Methyl-1-hydroxybutyl-ThPP + CO2 (R07601, EC 1.2.4.4). Catalysed by 2-oxoisovalerate dehydrogenase E1 component subunit alpha: bckdha (121942890); 2-oxoisovalerate dehydrogenase E1 component subunit beta: bckdhb (121945840). Then: 3-Methyl-1-hydroxybutyl-ThPP + Enzyme N6-(lipoyl)lysine <=> [Dihydrolipoyllysine-residue (2-methylpropanoyl)transferase] S-(3-methylbutanoyl)dihydrolipoyllysine + Thiamin diphosphate (R07602, EC 1.2.4.4). Catalysed by 2-oxoisovalerate dehydrogenase E1 component subunit alpha: bckdha; 2-oxoisovalerate dehydrogenase E1 component subunit beta: bckdhb.
3. [Dihydrolipoyllysine-residue (2-methylpropanoyl)transferase] S-(3-methylbutanoyl)dihydrolipoyllysine => 3-Methylbutanoyl-CoA + Enzyme N6-(dihydrolipoyl)lysine. 3-Methylbutanoyl-CoA + Enzyme N6-(dihydrolipoyl)lysine <=> CoA + [Dihydrolipoyllysine-residue (2-methylpropanoyl)transferase] S-(3-methylbutanoyl)dihydrolipoyllysine (R04097, EC 2.3.1.168). Catalysed by 2-oxoisovalerate dehydrogenase E2 component (dihydrolipoyl transacylase): dbt (121941353).
4. Enzyme N6-(dihydrolipoyl)lysine => Enzyme N6-(lipoyl)lysine. Enzyme N6-(dihydrolipoyl)lysine + NAD+ <=> Enzyme N6-(lipoyl)lysine + NADH + H+ (R07618, EC 1.8.1.4). Catalysed by dihydrolipoyl dehydrogenase: dld (121956883).
5. From the product of step 3: 3-Methylbutanoyl-CoA => 3-Methylcrotonyl-CoA. 3-Methylbutanoyl-CoA + FAD <=> 3-Methylcrotonyl-CoA + FADH2 (R04095, EC 1.3.8.4, 1.3.8.7). Catalysed by acyl-CoA dehydrogenase: acadm (121951897); isovaleryl-CoA dehydrogenase: ivd (121954006).
6. 3-Methylcrotonyl-CoA => 3-Methylglutaconyl-CoA. ATP + 3-Methylcrotonyl-CoA + HCO3- <=> ADP + Orthophosphate + 3-Methylglutaconyl-CoA (R04138, EC 6.4.1.4). Catalysed by 3-methylcrotonyl-CoA carboxylase alpha subunit: mccc1 (121941146); 3-methylcrotonyl-CoA carboxylase beta subunit: mccc2 (121944490), si:ch211-198n5.11 (121964501).
7. 3-Methylglutaconyl-CoA <=> (S)-3-Hydroxy-3-methylglutaryl-CoA. (S)-3-Hydroxy-3-methylglutaryl-CoA <=> 3-Methylglutaconyl-CoA + H2O (R02085, EC 4.2.1.18). Catalysed by methylglutaconyl-CoA hydratase: auh (121959682).
8. (S)-3-Hydroxy-3-methylglutaryl-CoA => Acetoacetate. (S)-3-Hydroxy-3-methylglutaryl-CoA <=> Acetyl-CoA + Acetoacetate (R01360, EC 4.1.3.4). Catalysed by hydroxymethylglutaryl-CoA lyase: hmgcl (121953412), hmgcll1 (121954505).

Reaction sequence 2:
1. Propanoyl-CoA => (S)-Methylmalonyl-CoA. ATP + Propanoyl-CoA + HCO3- <=> ADP + Orthophosphate + (S)-Methylmalonyl-CoA (R01859, EC 6.4.1.3). Catalysed by propionyl-CoA carboxylase alpha subunit: pcca (121954916); propionyl-CoA carboxylase beta subunit: pccb (121953513).
2. (S)-Methylmalonyl-CoA <=> (R)-Methylmalonyl-CoA. (R)-Methylmalonyl-CoA <=> (S)-Methylmalonyl-CoA (R02765, EC 5.1.99.1). Catalysed by methylmalonyl-CoA/ethylmalonyl-CoA epimerase: mcee (121948299).
3. (R)-Methylmalonyl-CoA <=> Succinyl-CoA (R00833, EC 5.4.99.2). Catalysed by methylmalonyl-CoA mutase: mmut (121955617).

Further reactions:
  3-Methyl-2-oxobutanoic acid + Thiamin diphosphate => 2-Methyl-1-hydroxypropyl-ThPP. 3-Methyl-2-oxobutanoic acid + Thiamin diphosphate <=> 2-Methyl-1-hydroxypropyl-ThPP + CO2 (R07599, EC 1.2.4.4). Catalysed by 2-oxoisovalerate dehydrogenase E1 component subunit alpha: bckdha; 2-oxoisovalerate dehydrogenase E1 component subunit beta: bckdhb.
  2-Methyl-1-hydroxypropyl-ThPP + Enzyme N6-(lipoyl)lysine <=> [Dihydrolipoyllysine-residue (2-methylpropanoyl)transferase] S-(2-methylpropanoyl)dihydrolipoyllysine + Thiamin diphosphate (R07600, EC 1.2.4.4). Catalysed by 2-oxoisovalerate dehydrogenase E1 component subunit alpha: bckdha; 2-oxoisovalerate dehydrogenase E1 component subunit beta: bckdhb.
  (S)-3-Methyl-2-oxopentanoic acid + Thiamin diphosphate => 2-Methyl-1-hydroxybutyl-ThPP. (S)-3-Methyl-2-oxopentanoic acid + Thiamin diphosphate <=> 2-Methyl-1-hydroxybutyl-ThPP + CO2 (R07603, EC 1.2.4.4). Catalysed by 2-oxoisovalerate dehydrogenase E1 component subunit alpha: bckdha; 2-oxoisovalerate dehydrogenase E1 component subunit beta: bckdhb.
  Enzyme N6-(lipoyl)lysine + 2-Methyl-1-hydroxybutyl-ThPP => [Dihydrolipoyllysine-residue (2-methylpropanoyl)transferase] S-(2-methylbutanoyl)dihydrolipoyllysine + Thiamin diphosphate. 2-Methyl-1-hydroxybutyl-ThPP + Enzyme N6-(lipoyl)lysine <=> [Dihydrolipoyllysine-residue (2-methylpropanoyl)transferase] S-(2-methylbutanoyl)dihydrolipoyllysine + Thiamin diphosphate (R07604, EC 1.2.4.4). Catalysed by 2-oxoisovalerate dehydrogenase E1 component subunit alpha: bckdha; 2-oxoisovalerate dehydrogenase E1 component subunit beta: bckdhb.
  [Dihydrolipoyllysine-residue (2-methylpropanoyl)transferase] S-(2-methylbutanoyl)dihydrolipoyllysine => (S)-2-Methylbutanoyl-CoA + Enzyme N6-(dihydrolipoyl)lysine. (S)-2-Methylbutanoyl-CoA + Enzyme N6-(dihydrolipoyl)lysine <=> CoA + [Dihydrolipoyllysine-residue (2-methylpropanoyl)transferase] S-(2-methylbutanoyl)dihydrolipoyllysine (R03174, EC 2.3.1.168). Catalysed by 2-oxoisovalerate dehydrogenase E2 component (dihydrolipoyl transacylase): dbt.
  (S)-2-Methylbutanoyl-CoA => 2-Methylbut-2-enoyl-CoA. (S)-2-Methylbutanoyl-CoA + Acceptor <=> 2-Methylbut-2-enoyl-CoA + Reduced acceptor (R03172, EC 1.3.8.1, 1.3.8.5, 1.3.8.7). Catalysed by butyryl-CoA dehydrogenase: acads (121959828), 121965722; acyl-CoA dehydrogenase: acadm; short-chain 2-methylacyl-CoA dehydrogenase: acadsb (121959173).
  2-Methylbut-2-enoyl-CoA => (2S,3S)-3-Hydroxy-2-methylbutanoyl-CoA. (2S,3S)-3-Hydroxy-2-methylbutanoyl-CoA <=> 2-Methylbut-2-enoyl-CoA + H2O (R04204, EC 4.2.1.17). Catalysed by enoyl-CoA hydratase: echs1 (121940664), echs1 (121954771); enoyl-CoA hydratase / 3-hydroxyacyl-CoA dehydrogenase / 3,2-trans-enoyl-CoA isomerase: ehhadh (121948720); enoyl-CoA hydratase / long-chain 3-hydroxyacyl-CoA dehydrogenase: hadhab (121953563), hadhaa (121955566).
  (2S,3S)-3-Hydroxy-2-methylbutanoyl-CoA <=> 2-Methylacetoacetyl-CoA. (2S,3S)-3-Hydroxy-2-methylbutanoyl-CoA + NAD+ <=> 2-Methylacetoacetyl-CoA + NADH + H+ (R04203, EC 1.1.1.178, 1.1.1.35). Catalysed by enoyl-CoA hydratase / 3-hydroxyacyl-CoA dehydrogenase / 3,2-trans-enoyl-CoA isomerase: ehhadh; 3-hydroxyacyl-CoA dehydrogenase / 3-hydroxy-2-methylbutyryl-CoA dehydrogenase: hsd17b10 (121947111).
  2-Methylacetoacetyl-CoA => Propanoyl-CoA + Acetyl-CoA. Propanoyl-CoA + Acetyl-CoA <=> CoA + 2-Methylacetoacetyl-CoA (R00927, EC 2.3.1.16). Catalysed by acetyl-CoA acyltransferase 2: acaa2 (121944348); acetyl-CoA acyltransferase: hadhb (121955952); acetyl-CoA acyltransferase 1: acaa1 (121941572).
  Acetyl-CoA <=> Acetoacetyl-CoA. 2 Acetyl-CoA <=> CoA + Acetoacetyl-CoA (R00238, EC 2.3.1.16, 2.3.1.9). Catalysed by acetyl-CoA C-acetyltransferase: acat1 (121952834), acat2 (121955839); acetyl-CoA acyltransferase 2: acaa2; acetyl-CoA acyltransferase: hadhb; acetyl-CoA acyltransferase 1: acaa1.
  Acetyl-CoA + Acetoacetyl-CoA => (S)-3-Hydroxy-3-methylglutaryl-CoA. (S)-3-Hydroxy-3-methylglutaryl-CoA + CoA <=> Acetyl-CoA + H2O + Acetoacetyl-CoA (R01978, EC 2.3.3.10). Catalysed by hydroxymethylglutaryl-CoA synthase: hmgcs1 (121959779).
  [Dihydrolipoyllysine-residue (2-methylpropanoyl)transferase] S-(2-methylpropanoyl)dihydrolipoyllysine => 2-Methylpropanoyl-CoA + Enzyme N6-(dihydrolipoyl)lysine. 2-Methylpropanoyl-CoA + Enzyme N6-(dihydrolipoyl)lysine <=> CoA + [Dihydrolipoyllysine-residue (2-methylpropanoyl)transferase] S-(2-methylpropanoyl)dihydrolipoyllysine (R02662, EC 2.3.1.168). Catalysed by 2-oxoisovalerate dehydrogenase E2 component (dihydrolipoyl transacylase): dbt.
  2-Methylpropanoyl-CoA => 2-Methylprop-2-enoyl-CoA. 2-Methylpropanoyl-CoA + Acceptor <=> 2-Methylprop-2-enoyl-CoA + Reduced acceptor (R02661, EC 1.3.8.1, 1.3.8.5, 1.3.8.7, 1.3.99.-). Catalysed by butyryl-CoA dehydrogenase: acads, 121965722; acyl-CoA dehydrogenase: acadm; short-chain 2-methylacyl-CoA dehydrogenase: acadsb; isobutyryl-CoA dehydrogenase: acad8 (121943233).
  2-Methylprop-2-enoyl-CoA => (S)-3-Hydroxyisobutyryl-CoA. 2-Methylprop-2-enoyl-CoA + H2O <=> (S)-3-Hydroxyisobutyryl-CoA (R04224, EC 4.2.1.17). Catalysed by enoyl-CoA hydratase: echs1; enoyl-CoA hydratase / 3-hydroxyacyl-CoA dehydrogenase / 3,2-trans-enoyl-CoA isomerase: ehhadh; enoyl-CoA hydratase / long-chain 3-hydroxyacyl-CoA dehydrogenase: hadhab, hadhaa.
  (S)-3-Hydroxyisobutyryl-CoA => (S)-3-Hydroxyisobutyrate. (S)-3-Hydroxyisobutyryl-CoA + H2O <=> CoA + (S)-3-Hydroxyisobutyrate (R05064, EC 3.1.2.4). Catalysed by 3-hydroxyisobutyryl-CoA hydrolase: hibch (121948625).
  (S)-3-Hydroxyisobutyrate <=> (S)-Methylmalonate semialdehyde. (S)-3-Hydroxyisobutyrate + NAD+ <=> (S)-Methylmalonate semialdehyde + NADH + H+ (R05066, EC 1.1.1.31). Catalysed by 3-hydroxyisobutyrate dehydrogenase: hibadhb (121946345), hibadha (121958249).
  (S)-Methylmalonate semialdehyde => Methylmalonate. (S)-Methylmalonate semialdehyde + NAD+ + H2O <=> Methylmalonate + NADH + H+ (R03869, EC 1.2.1.3). Catalysed by aldehyde dehydrogenase (NAD+): aldh3a2a (121943307), 121943398, 121945102, aldh3a2b (121952880); aldehyde dehydrogenase family 9 member A1: 121941337, aldh9a1b (121951599); aldehyde dehydrogenase family 7 member A1: aldh7a1 (121966268).
  Methylmalonate => (R)-Methylmalonyl-CoA. Methylmalonate + CoA + ATP <=> (R)-Methylmalonyl-CoA + AMP + Diphosphate (R03383, EC 6.2.1.-). Catalysed by malonyl-CoA/methylmalonyl-CoA synthetase: acsf3 (121949618).
  3-Methylcrotonyl-CoA <=> 3-Hydroxyisovaleryl-CoA. 3-Hydroxyisovaleryl-CoA <=> 3-Methylcrotonyl-CoA + H2O (R04137, EC 4.2.1.17). Catalysed by enoyl-CoA hydratase: echs1; enoyl-CoA hydratase / 3-hydroxyacyl-CoA dehydrogenase / 3,2-trans-enoyl-CoA isomerase: ehhadh; enoyl-CoA hydratase / long-chain 3-hydroxyacyl-CoA dehydrogenase: hadhab, hadhaa.
  Acetoacetate <=> Acetoacetyl-CoA. Succinyl-CoA + Acetoacetate <=> Succinate + Acetoacetyl-CoA (R00410, EC 2.8.3.5). Catalysed by 3-oxoacid CoA-transferase: oxct1a (121945002).
  Acetoacetate => Acetoacetyl-CoA. ATP + Acetoacetate + CoA <=> AMP + Diphosphate + Acetoacetyl-CoA (R01357, EC 6.2.1.16). Catalysed by acetoacetyl-CoA synthetase: aacs (121944040).
  L-Valine <=> 3-Methyl-2-oxobutanoic acid. L-Valine + 2-Oxoglutarate <=> 3-Methyl-2-oxobutanoic acid + L-Glutamate (R01214, EC 2.6.1.42). Catalysed by branched-chain amino acid aminotransferase: bcat2, bcat1.
  (R)-3-Amino-2-methylpropanoate <=> 2-Methyl-3-oxopropanoate. (R)-3-Amino-2-methylpropanoate + Pyruvate <=> 2-Methyl-3-oxopropanoate + L-Alanine (R02050, EC 2.6.1.40). Catalysed by alanine-glyoxylate transaminase / (R)-3-amino-2-methylpropionate-pyruvate transaminase: 121960191, 121960193.
  2-Methyl-3-oxopropanoate => Propanoyl-CoA. 2-Methyl-3-oxopropanoate + CoA + NAD+ <=> Propanoyl-CoA + CO2 + NADH + H+ (R00922, EC 1.2.1.27). Catalysed by malonate-semialdehyde dehydrogenase (acetylating) / methylmalonate-semialdehyde dehydrogenase: aldh6a1 (121953999), 121955358.
  L-Isoleucine => (S)-3-Methyl-2-oxopentanoic acid. L-Isoleucine + H2O + Oxygen <=> (S)-3-Methyl-2-oxopentanoic acid + Ammonia + Hydrogen peroxide (R02197, EC 1.4.3.2). Catalysed by L-amino-acid oxidase: il4i1 (121943552), 121944726, 121962097, 121962098, 121962508, 121962509.
  L-Isoleucine <=> (S)-3-Methyl-2-oxopentanoic acid. L-Isoleucine + 2-Oxoglutarate <=> (S)-3-Methyl-2-oxopentanoic acid + L-Glutamate (R02199, EC 2.6.1.42). Catalysed by branched-chain amino acid aminotransferase: bcat2, bcat1.
  L-3-Aminoisobutanoate <=> (S)-Methylmalonate semialdehyde. L-3-Aminoisobutanoate + 2-Oxoglutarate <=> (S)-Methylmalonate semialdehyde + L-Glutamate (R04188, EC 2.6.1.22). Catalysed by 4-aminobutyrate aminotransferase / (S)-3-amino-2-methylpropionate transaminase: abat (121956941).

This pathway is Valine, leucine and isoleucine degradation - Plectropomus leopardus (leopard coralgrouper).
KEGG pathway plep00280
Class: Metabolism > Amino acid metabolism

Modules complete in this genome:
  Leucine degradation, leucine => acetoacetate + acetyl-CoA (M00036)
  Propanoyl-CoA metabolism, propanoyl-CoA => succinyl-CoA (M00741)
